Organism: Desulfocapsa sulfexigens DSM 10523. Proteins placed by automatic annotation (unreviewed entries).

Member: UDP-glucose 4-epimerase (EC 5.1.3.2). Genes: UWK_03398 (M1PK49)
  UDP-alpha-D-glucose = UDP-alpha-D-galactose [RHEA:22168]

Pathway: galactose metabolism (carbohydrate metabolism) in Desulfocapsa sulfexigens DSM 10523.
